LPS lipid A biosynthesis in Rugamonas fusca

Class: Bacterial outer membrane biogenesis. Proteins placed by automatic annotation (unreviewed entries).

Member: UDP-N-acetylglucosamine diphosphorylase (EC 2.7.7.23); glucosamine-1-phosphate N-acetyltransferase (EC 2.3.1.157). Genes: glmU (H3H36_05500, A0A7W2EF81)
  N-acetyl-alpha-D-glucosamine 1-phosphate + UTP + H(+) = UDP-N-acetyl-alpha-D-glucosamine + diphosphate [RHEA:13509]
  alpha-D-glucosamine 1-phosphate + acetyl-CoA = N-acetyl-alpha-D-glucosamine 1-phosphate + CoA + H(+) [RHEA:13725]
Member: UDP-3-O-(3-hydroxymyristoyl)glucosamine N-acyltransferase (EC 2.3.1.191). Genes: lpxD (H3H36_19080, A0A7W2EKJ0)
  a UDP-3-O-[(3R)-3-hydroxyacyl]-alpha-D-glucosamine + a (3R)-hydroxyacyl-[ACP] = a UDP-2-N,3-O-bis[(3R)-3-hydroxyacyl]-alpha-D-glucosamine + holo-[ACP] + H(+) [RHEA:53836]
Member: lipid-A-disaccharide synthase (EC 2.4.1.182). Genes: lpxB (H3H36_19065, A0A7W2EK82)
  a lipid X + a UDP-2-N,3-O-bis[(3R)-3-hydroxyacyl]-alpha-D-glucosamine = a lipid A disaccharide + UDP + H(+) [RHEA:67828]
